Phenylalanine, tyrosine and tryptophan biosynthesis in unclassified Alistipes (metagenomic species pangenome msp_1837)
Subsystem of Gut microbiome atlas model msp_1837, a genome-scale metabolic model of unclassified Alistipes (metagenomic species pangenome msp_1837). It holds 12 reactions.
The model file names no subsystems; reactions are grouped by the subsystem or pathway that their identifiers have in BiGG, VMH, KEGG or MetaCyc, so a group may be only a fragment of its pathway.

1. L-Arogenate hydro-lyase (decarboxylating), EC 4.2.1.51, 4.2.1.91
   H+ + Pretyrosine -> H2O + CO2 + L-Phenylalanine  (cytosol)

2. Phosphoenolpyruvate:D-erythrose-4-phosphate, EC 2.5.1.54, 4.1.2.15
   H2O + Phosphoenolpyruvate + D-Erythrose4-phosphate -> Phosphate + H+ + DAHP  (cytosol)

3. 2-Dehydro-3-deoxy-D-arabino-heptonate 7-phosphate phosphate-lyase, EC 4.2.3.4, 4.6.1.3
   DAHP -> Phosphate + H+ + 5-Dehydroquinate  (cytosol)

4. 3-Dehydroquinate hydro-lyase, EC 4.2.1.10
   5-Dehydroquinate -> H2O + 3-Dehydroshikimate  (cytosol)

5. Shikimate:NADP+ 5-oxidoreductase, EC 1.1.1.25, 1.1.1.282
   NADP + Shikimate <-> NADPH + H+ + 3-Dehydroshikimate  (cytosol)

6. ATP:shikimate 3-phosphotransferase, EC 2.7.1.71
   ATP + Shikimate -> ADP + 3-phosphoshikimate  (cytosol)

7. Phosphoenolpyruvate:3-phosphoshikimate, EC 2.5.1.19
   Phosphoenolpyruvate + 3-phosphoshikimate <-> Phosphate + H+ + 5-O--1-Carboxyvinyl-3-phosphoshikimate  (cytosol)

8. 5-O-(1-Carboxyvinyl)-3-phosphoshikimate phosphate-lyase, EC 4.2.3.5
   5-O--1-Carboxyvinyl-3-phosphoshikimate -> Phosphate + H+ + Chorismate  (cytosol)

9. Chorismate pyruvatemutase, EC 5.4.99.5
   Chorismate -> Prephenate  (cytosol)

10. Prephenate hydro-lyase (decarboxylating), EC 4.2.1.51, 4.2.1.91
   H+ + Prephenate -> H2O + CO2 + Phenylpyruvate  (cytosol)

11. Prephenate:NAD+ oxidoreductase(decarboxylating), EC 1.3.1.12, 1.3.1.43, 1.3.1.52
   NAD + Prephenate -> NADH + CO2 + p-hydroxyphenylpyruvate  (cytosol)

12. 1-(2-Carboxyphenylamino)-1-deoxy-D-ribulose-5-phosphate, EC 4.1.1.48
   H+ + 1-(2-carboxyphenylamino)-1-deoxyribulose 5-phosphate -> H2O + CO2 + Indoleglycerol phosphate  (cytosol)